# Fatty acid biosynthesis - Candidatus Nitrohelix vancouverensis
KEGG pathway nva00061
Organism: Candidatus Nitrohelix vancouverensis (Prokaryotes > Bacteria > Nitrospinota > Nitrohelix)
Genes are placed on KEGG's reference pathway by orthology. The organism may not use every step.
Only part of this genome's gene assignments is listed here.
Class: Metabolism > Lipid metabolism

[Reactions]
Acetyl-CoA <=> Malonyl-CoA. ATP + Acetyl-CoA + HCO3- <=> ADP + Orthophosphate + Malonyl-CoA (R00742, EC 6.4.1.2). Catalysed by acetyl-CoA carboxylase carboxyl transferase subunit alpha: G3M78_15010; acetyl-CoA carboxylase carboxyl transferase subunit beta: G3M78_12370.
Malonyl-CoA => Malonyl-[acyl-carrier protein]. Malonyl-CoA + Acyl-carrier protein <=> CoA + Malonyl-[acyl-carrier protein] (R01626, EC 2.3.1.39). Catalysed by [acyl-carrier-protein] S-malonyltransferase: fabD (G3M78_10855).
